A KEGG organism pathway
Organism: Rahnella bonaserana (Prokaryotes > Bacteria > Enterobacteria > Rahnella)
Derived from the reference map by orthology, which does not show that the pathway is active here.

## Reaction sequence 1 (genes listed for only part of it)
Step 1: L-Aspartate => Iminoaspartate. L-Aspartate + Oxygen <=> Iminoaspartate + Hydrogen peroxide (R00481, EC 1.4.3.16). Catalysed by L-aspartate oxidase: nadB (QNM34_17695).
Step 2: Iminoaspartate => Quinolinate. Quinolinate + 2 H2O + Orthophosphate <=> Iminoaspartate + Glycerone phosphate (R04292, EC 2.5.1.72). Catalysed by quinolinate synthase: nadA (QNM34_16120).
Step 3: Quinolinate => Nicotinate D-ribonucleotide. Nicotinate D-ribonucleotide + Diphosphate + CO2 <=> Quinolinate + 5-Phospho-alpha-D-ribose 1-diphosphate (R03348, EC 2.4.2.19). Catalysed by nicotinate-nucleotide pyrophosphorylase (carboxylating): nadC (QNM34_18870).
Step 4: Nicotinate D-ribonucleotide <=> Deamino-NAD+. ATP + Nicotinate D-ribonucleotide <=> Diphosphate + Deamino-NAD+ (R03005, EC 2.7.7.1, 2.7.7.18). Catalysed by nicotinate-nucleotide adenylyltransferase: nadD (QNM34_16520); HTH-type transcriptional regulator, transcriptional repressor of NAD biosynthesis genes: nadR (QNM34_19425).
Step 5: Deamino-NAD+ => NAD+. Reaction R00189 or R00257. No gene is listed for this step.

## Further reactions
* Succinate semialdehyde => Succinate. Succinate semialdehyde + NAD+ + H2O <=> Succinate + NADH + H+ (R00713, EC 1.2.1.16, 1.2.1.24). Catalysed by succinate-semialdehyde dehydrogenase / glutarate-semialdehyde dehydrogenase: QNM34_08980, QNM34_13445, QNM34_15740, QNM34_20340; succinate-semialdehyde dehydrogenase: QNM34_08920.
* Succinate semialdehyde => Succinate. Succinate semialdehyde + NADP+ + H2O <=> Succinate + NADPH + H+ (R00714, EC 1.2.1.16, 1.2.1.79). Catalysed by succinate-semialdehyde dehydrogenase / glutarate-semialdehyde dehydrogenase: QNM34_08980, QNM34_13445, QNM34_15740, QNM34_20340; succinate-semialdehyde dehydrogenase: QNM34_08920.
* Nicotinate D-ribonucleotide <=> Nicotinate. Nicotinate D-ribonucleotide + Diphosphate + ADP + Orthophosphate <=> Nicotinate + 5-Phospho-alpha-D-ribose 1-diphosphate + ATP + H2O + H+ (R01724, EC 6.3.4.21). Catalysed by nicotinate phosphoribosyltransferase: pncB (QNM34_07640).
* Nicotinate D-ribonucleotide => Nicotinate D-ribonucleoside. Nicotinate D-ribonucleotide + H2O <=> Nicotinate D-ribonucleoside + Orthophosphate (R03346, EC 3.1.3.5). Catalysed by 5'-nucleotidase: QNM34_16410; 5'/3'-nucleotidase: surE (QNM34_03080).
* Nicotinate D-ribonucleoside <=> Nicotinate. Nicotinate D-ribonucleoside + Orthophosphate <=> Nicotinate + alpha-D-Ribose 1-phosphate + H+ (R02295, EC 2.4.2.1). Catalysed by purine-nucleoside phosphorylase: deoD (QNM34_19445).
* Deamino-NAD+ => Nicotinate D-ribonucleotide. Deamino-NAD+ + H2O <=> AMP + Nicotinate D-ribonucleotide (R03004, EC 3.6.1.22, 3.6.1.9). Catalysed by NAD+ diphosphatase: nudC (QNM34_20930); nucleoside triphosphate diphosphatase: mazG (QNM34_02970).
* NAD+ => Nicotinamide D-ribonucleotide. NAD+ + H2O <=> AMP + Nicotinamide D-ribonucleotide (R00103, EC 3.6.1.22, 3.6.1.9). Catalysed by NAD+ diphosphatase: nudC; nucleoside triphosphate diphosphatase: mazG.
* Nicotinamide D-ribonucleotide <=> NAD+. ATP + Nicotinamide D-ribonucleotide <=> Diphosphate + NAD+ (R00137, EC 2.7.7.1, 2.7.7.18). Catalysed by nicotinate-nucleotide adenylyltransferase: nadD; HTH-type transcriptional regulator, transcriptional repressor of NAD biosynthesis genes: nadR.
* NAD+ => NADP+. ATP + NAD+ <=> ADP + NADP+ (R00104, EC 2.7.1.23). Catalysed by NAD+ kinase: nadK (QNM34_17725).
* NAD+ <=> NADP+. NADPH + NAD+ <=> NADP+ + NADH (R00112, EC 1.6.1.1). Catalysed by NAD(P) transhydrogenase: sthA (QNM34_21820).
* NAD+ => Nicotinamide. NAD+ + Histone N6-acetyl-L-lysine + H2O <=> Nicotinamide + Histone-L-lysine + O-Acetyl-ADP-ribose + H+ (R10633, EC 2.3.1.286). Catalysed by NAD-dependent protein deacetylase/lipoamidase: cobB (QNM34_15035).
* NAD+ => Nicotinamide. NAD+ + Protein N6-acetyl-L-lysine + H2O <=> Nicotinamide + Protein lysine + O-Acetyl-ADP-ribose + H+ (R10634, EC 2.3.1.286). Catalysed by NAD-dependent protein deacetylase/lipoamidase: cobB.
* NAD+ <=> NADP+. NADPH + NAD+ + H+ <=> NADP+ + NADH + H+ (R13176, EC 7.1.1.1). Catalysed by proton-translocating NAD(P)+ transhydrogenase subunit alpha: pntA (QNM34_11640); proton-translocating NAD(P)+ transhydrogenase subunit beta: pntB (QNM34_11635).
* Nicotinamide D-ribonucleotide => Nicotinate D-ribonucleotide. Nicotinamide D-ribonucleotide + H2O <=> Nicotinate D-ribonucleotide + Ammonia (R02322, EC 3.5.1.42). Catalysed by nicotinamide-nucleotide amidase: pncC (QNM34_03430).
* Nicotinamide D-ribonucleotide => Nicotinamide-beta-riboside. Nicotinamide D-ribonucleotide + H2O <=> Nicotinamide-beta-riboside + Orthophosphate (R02323, EC 3.1.3.5). Catalysed by 5'-nucleotidase: QNM34_16410; 5'/3'-nucleotidase: surE.
* Nicotinamide-beta-riboside <=> Nicotinamide. Nicotinamide-beta-riboside + Orthophosphate <=> Nicotinamide + alpha-D-Ribose 1-phosphate (R02294, EC 2.4.2.1). Catalysed by purine-nucleoside phosphorylase: deoD.
* Nicotinamide-beta-riboside => Nicotinamide D-ribonucleotide. ATP + Nicotinamide-beta-riboside <=> ADP + Nicotinamide D-ribonucleotide (R02324, EC 2.7.1.22). Catalysed by HTH-type transcriptional regulator, transcriptional repressor of NAD biosynthesis genes: nadR.

Name of this pathway: Nicotinate and nicotinamide metabolism - Rahnella bonaserana
KEGG pathway rbon00760
Class: Metabolism > Metabolism of cofactors and vitamins
